(R)-pantothenate biosynthesis in Kingella potus

Class: Cofactor biosynthesis. Proteins placed by automatic annotation (unreviewed entries).

Sub-pathway: (R)-pantoate from 3-methyl-2-oxobutanoate
Step 1 of 2: 3-methyl-2-oxobutanoate hydroxymethyltransferase (EC 2.1.2.11). Genes: panB_1 (NCTC13336_02072, A0A377R3W6)
  (6R)-5,10-methylene-5,6,7,8-tetrahydrofolate + 3-methyl-2-oxobutanoate + H2O = 2-dehydropantoate + (6S)-5,6,7,8-tetrahydrofolate [RHEA:11824]

Sub-pathway: beta-alanine from L-aspartate
Step 1 of 1: aspartate 1-decarboxylase (EC 4.1.1.11). Genes: panD (NCTC13336_00486, A0A377QZU4)
  L-aspartate + H(+) = beta-alanine + CO2 [RHEA:19497]

Sub-pathway: (R)-pantothenate from (R)-pantoate and beta-alanine
Step 1 of 1: pantoate--beta-alanine ligase (AMP-forming) (EC 6.3.2.1). Genes: panC (NCTC13336_00114, A0A377QY43)
  (R)-pantoate + beta-alanine + ATP = (R)-pantothenate + AMP + diphosphate + H(+) [RHEA:10912]
